Nitrate reduction (assimilation) in Arcticibacter tournemirensis

Class: Nitrogen metabolism. Proteins placed by automatic annotation (unreviewed entries).

Other members. Genes: nirB (F1649_07130, A0A5M9HFI4)
